Urea cycle in Beauveria bassiana ARSEF 2860

Class: Nitrogen metabolism. Proteins placed by automatic annotation (unreviewed entries).

Sub-pathway: L-ornithine and urea from L-arginine
Step 1 of 1: arginase (EC 3.5.3.1). Genes: BBA_03221 (J5JZ83)
  L-arginine + H2O = urea + L-ornithine [RHEA:20569]
